UMP biosynthesis via salvage pathway in Arabidopsis lyrata subsp. lyrata

Class: Pyrimidine metabolism. Proteins placed by automatic annotation (unreviewed entries).

Sub-pathway: UMP from uridine
Step 1 of 1: uridine/cytidine kinase (EC 2.7.1.48). Genes: ARALYDRAFT_329032 (D7MF90)
  uridine + ATP = UMP + ADP + H(+) [RHEA:16825]
  cytidine + ATP = CMP + ADP + H(+) [RHEA:24674]
Step 1 of 1: uridine/cytidine kinase (EC 2.7.1.48). Genes: ARALYDRAFT_904933 (D7LLX3), ARALYDRAFT_664586 (D7LPH1), ARALYDRAFT_493890 (D7MJ16)
  cytidine + ATP = CMP + ADP + H(+) [RHEA:24674]
  uridine + ATP = UMP + ADP + H(+) [RHEA:16825]

Not placed at a step:
Other members. Genes: ARALYDRAFT_314795 (D7KN25), ARALYDRAFT_323928 (D7LUN4)
